Target: Tiam1
Organism: Mus musculus (translated from human by orthology)
Evidence: text mining, prediction, high-throughput screens or automatic expansion of pathway diagrams; not curated as such by hand
Identifier: G3UWG2

Text-mined or predicted regulation:
Bdnf (Neurotrophic factor BDNF precursor form) acts on Tiam1 [Sparser; PMID 23064382]
Hgf (Hepatocyte growth factor) acts on Tiam1 [REACH; PMID 26941335]
Prkacb (cAMP-dependent protein kinase catalytic subunit beta) acts on Tiam1 [NetworKIN; PMID 17570479]
Ar (Androgen receptor) regulates transcription of Tiam1 [HTRIdb, ReMap, DoRothEA confidence D; PMID 20610535]
Ctbp2 (C-terminal-binding protein 2) induces transcription of Tiam1 [ExTRI; PMID 23264848]
Grhl3 (Grainyhead-like protein 3 homolog) induces transcription of Tiam1 [ExTRI; PMID 23264848]
Hif1a (Hypoxia-inducible factor 1-alpha) regulates transcription of Tiam1 [HTRIdb, ReMap, DoRothEA confidence D; PMID 19828020]
Klf8 (Krueppel-like factor 8) induces transcription of Tiam1 [ExTRI; PMID 23264848]
Myc (Myc proto-oncogene protein) induces transcription of Tiam1 [ExTRI; PMID 12446731]
Transcription factors without a cited paper, each regulates transcription of Tiam1: Ahr, Arnt, Atf2, Atf3, Batf, Bcl11a, Bmal1, Ebf1, Elf3, Epas1, Erg, Fosl1, Fosl2, Foxa2, Foxm1, Foxp1, Gabpa, Irf1, Irf4, Klf4, Klf6, Klf9, Maf, Mafb, Mnt, Myb, Mycn, Myod1, Nanog, Ncoa2, Nfkb2, Pdx1, Pou4f2, Pou5f1, Prox1, Runx2, Setdb1, Six2, Smad3, Smad4, Sp4, Spib, Stat5b, Tcf12, Tcf7l2, Tead4, Terf2, Tp73, Zc3h8, Zfp217, Zfp273, Zfp457, Zfp58, Zfp595, Zfp708, Zfp738, Zfp85, Znf143, Znf728, Znf750 [ReMap, DoRothEA confidence D]; Ascl1 [HOCOMOCO, ReMap, DoRothEA confidence C]; Cebpa, E2f1, Egr1, Ets1, Prdm14, Tal1 [PAZAR, DoRothEA confidence D]; Clock, Eomes, Tbx21 [JASPAR, ReMap, DoRothEA confidence C]; Ctcf, Fos, Foxa1, Gata2, Mitf, Runx1, Spi1, Stat1 [PAZAR, ReMap, DoRothEA confidence B]; Esr1 [HOCOMOCO, PAZAR, ReMap, DoRothEA confidence B]; Gata3 [JASPAR, PAZAR, ReMap, DoRothEA confidence B]; Sox2 [ARACNe-GTEx, ReMap, DoRothEA confidence C]; Tfap2c [ARACNe-GTEx, PAZAR, ReMap, DoRothEA confidence B]